Pathway: Cysteine and methionine metabolism - Cyprinodon variegatus (sheepshead minnow)
KEGG pathway cvg00270
Organism: Cyprinodon variegatus (sheepshead minnow) (Eukaryotes > Animals > Fishes > other Teleostei)
Projected from a reference pathway through KEGG orthologs, so not all of it need apply to this organism.
Class: Metabolism > Amino acid metabolism

Cysteine and methionine are sulfur-containing amino acids. Cysteine is synthesized from serine through different pathways in different organism groups. In bacteria and plants, cysteine is converted from serine (via acetylserine) by transfer of hydrogen sulfide. In animals, methionine-derived homocysteine is used as sulfur source and its condensation product with serine (cystathionine) is converted to cysteine. Cysteine is metabolized to pyruvate in multiple routes. Methionine is an essential amino acid, which animals cannot synthesize. In bacteria and plants, methionine is synthesized from aspartate. S-Adenosylmethionine (SAM), synthesized from methionine and ATP, is a methyl group donor in many important transfer reactions including DNA methylation for regulation of gene expression. SAM may also be used to regenerate methionine in the methionine salvage pathway.

## Methionine degradation (module M00035, complete in this genome)
1) L-Methionine => S-Adenosyl-L-methionine. Orthophosphate + Diphosphate + S-Adenosyl-L-methionine <=> ATP + L-Methionine + H2O (R00177, EC 2.5.1.6). Catalysed by S-adenosylmethionine synthetase: mat2aa (107092703), mat1a (107090824), mat2b (107090334), mat2al (107102175), mat2ab (107087284).
2) S-Adenosyl-L-methionine => S-Adenosyl-L-homocysteine. S-Adenosyl-L-methionine + DNA cytosine <=> S-Adenosyl-L-homocysteine + 5-Methylcytosine in DNA (R04858, EC 2.1.1.37). Catalysed by DNA (cytosine-5)-methyltransferase 1: dnmt1 (107083108); DNA (cytosine-5)-methyltransferase 3: 107082872, dnmt3ab (107095834); DNA (cytosine-5)-methyltransferase 3B: dnmt3b (107096772), dnmt3ba (107090731), 107096773.
3) S-Adenosyl-L-homocysteine => L-Homocysteine. S-Adenosyl-L-homocysteine + H2O <=> Adenosine + L-Homocysteine (R00192, EC 3.13.2.1). Catalysed by adenosylhomocysteinase: 107103608, ahcyl2b (107099554), ahcy (107093440), ahcyl1 (107087505), 107085649.
4) L-Serine + L-Homocysteine => L-Cystathionine. L-Serine + L-Homocysteine <=> L-Cystathionine + H2O (R01290, EC 4.2.1.22). Catalysed by cystathionine beta-synthase: 107104501, 107098785, 107104210.

## Methionine salvage pathway (module M00034, partly present)
1) L-Methionine => S-Adenosyl-L-methionine. Reaction R00177 (mat2aa, mat1a, mat2b, mat2al, mat2ab), as in step 1 of module M00035.
2) S-Adenosyl-L-methionine => S-Adenosylmethioninamine. S-Adenosyl-L-methionine + H+ <=> S-Adenosylmethioninamine + CO2 (R00178, EC 4.1.1.50). Catalysed by S-adenosylmethionine decarboxylase: amd1 (107093278).
3) S-Adenosylmethioninamine => 5'-Methylthioadenosine. S-Adenosylmethioninamine + Putrescine <=> 5'-Methylthioadenosine + Spermidine (R01920, EC 2.5.1.16). Catalysed by spermidine synthase: srm (107086877).
4) 5'-Methylthioadenosine => 5-Methylthio-D-ribose. Reaction R01401. No gene is listed for this step.
5) 5-Methylthio-D-ribose => S-Methyl-5-thio-D-ribose 1-phosphate. Reaction R04143. No gene is listed for this step.
  Alternative to steps 4-5: 5'-Methylthioadenosine => S-Methyl-5-thio-D-ribose 1-phosphate. 5'-Methylthioadenosine + Orthophosphate <=> Adenine + S-Methyl-5-thio-D-ribose 1-phosphate (R01402, EC 2.4.2.28). Catalysed by 5'-methylthioadenosine phosphorylase: mtap (107095862); purine-nucleoside/S-methyl-5'-thioadenosine phosphorylase / adenosine deaminase: 107098324.
6) S-Methyl-5-thio-D-ribose 1-phosphate <=> S-Methyl-5-thio-D-ribulose 1-phosphate (R04420, EC 5.3.1.23). Catalysed by methylthioribose-1-phosphate isomerase: mri1 (107098600).
7) S-Methyl-5-thio-D-ribulose 1-phosphate => 2,3-Diketo-5-methylthiopentyl-1-phosphate. S-Methyl-5-thio-D-ribulose 1-phosphate <=> 2,3-Diketo-5-methylthiopentyl-1-phosphate + H2O (R07392, EC 4.2.1.109). Catalysed by methylthioribulose-1-phosphate dehydratase: apip (107094047).
8) 2,3-Diketo-5-methylthiopentyl-1-phosphate => 2-Hydroxy-3-keto-5-methylthiopentenyl-1-phosphate. Reaction R07393. No gene is listed for this step.
9) 2-Hydroxy-3-keto-5-methylthiopentenyl-1-phosphate => 1,2-Dihydroxy-5-(methylthio)pent-1-en-3-one. Reaction R07394. No gene is listed for this step.
10) 1,2-Dihydroxy-5-(methylthio)pent-1-en-3-one => 4-Methylthio-2-oxobutanoic acid. 1,2-Dihydroxy-5-(methylthio)pent-1-en-3-one + Oxygen <=> 4-Methylthio-2-oxobutanoic acid + Formate (R07364, EC 1.13.11.54). Catalysed by 1,2-dihydroxy-3-keto-5-methylthiopentene dioxygenase: adi1 (107088849).
11) 4-Methylthio-2-oxobutanoic acid => L-Methionine. 4-Methylthio-2-oxobutanoic acid + L-Glutamate <=> L-Methionine + 2-Oxoglutarate (R07396, EC 2.6.1.5). Catalysed by tyrosine aminotransferase: tat (107089575).

## Further reactions
  L-Cystathionine => L-Homocysteine. L-Cystathionine + H2O <=> L-Homocysteine + Ammonia + Pyruvate (R01286, EC 4.4.1.13). Catalysed by kynurenine---oxoglutarate transaminase / cysteine-S-conjugate beta-lyase / glutamine---phenylpyruvate transaminase: kyat1 (107089769), 107082414.
  L-Homocysteine => L-Methionine. 5-Methyltetrahydrofolate + L-Homocysteine <=> Tetrahydrofolate + L-Methionine (R00946, EC 2.1.1.13). Catalysed by 5-methyltetrahydrofolate--homocysteine methyltransferase: mtr (107087627).
  L-Cystathionine <=> L-Cysteine. L-Cystathionine + H2O <=> L-Cysteine + Ammonia + 2-Oxobutanoate (R01001, EC 4.4.1.1). Catalysed by cystathionine gamma-lyase: cth (107087556).
  4-Methylthio-2-oxobutanoic acid => L-Methionine. L-Methionine + H2O + Oxygen <=> 4-Methylthio-2-oxobutanoic acid + Ammonia + Hydrogen peroxide (R00648, EC 1.4.3.2). Catalysed by L-amino-acid oxidase: 107099630, 107099631, 107099633, 107099634, 107099636, 107082273, 107103271.
  S-Adenosyl-L-methionine => S-Adenosyl-L-homocysteine. S-Adenosyl-L-methionine + Glycine <=> S-Adenosyl-L-homocysteine + Sarcosine (R00367, EC 2.1.1.20). Catalysed by glycine N-methyltransferase: gnmt (107084845).
  S-Adenosylmethioninamine => 5'-Methylthioadenosine. S-Adenosylmethioninamine + Spermidine <=> 5'-Methylthioadenosine + Spermine (R02869, EC 2.5.1.22). Catalysed by spermine synthase: sms (107086975).
  1,2-Dihydroxy-5-(methylthio)pent-1-en-3-one => 3-(Methylthio)propanoate. 1,2-Dihydroxy-5-(methylthio)pent-1-en-3-one + Oxygen <=> 3-(Methylthio)propanoate + Formate + CO (R07363, EC 1.13.11.53). Catalysed by 1,2-dihydroxy-3-keto-5-methylthiopentene dioxygenase: adi1.
  L-Homocysteine => L-Methionine. Betaine + L-Homocysteine <=> N,N-Dimethylglycine + L-Methionine (R02821, EC 2.1.1.5). Catalysed by betaine-homocysteine S-methyltransferase: 107093785, 107092484, 107092421.
  L-Homocysteine => L-Methionine. S-Methyl-L-methionine + L-Homocysteine <=> 2 L-Methionine (R11063, EC 2.1.1.10). Catalysed by homocysteine S-methyltransferase: zgc:172121 (107097337).
  2-Oxobutanoate <=> (S)-2-Aminobutanoate. (S)-2-Aminobutanoate + 2-Oxoglutarate <=> 2-Oxobutanoate + L-Glutamate (R10991, EC 2.6.1.42). Catalysed by branched-chain amino acid aminotransferase: bcat1 (107099278), bcat2 (107097097).
  (S)-2-Aminobutanoate => gamma-L-Glutamyl-L-2-aminobutyrate. ATP + L-Glutamate + (S)-2-Aminobutanoate <=> ADP + Orthophosphate + gamma-L-Glutamyl-L-2-aminobutyrate (R10993, EC 6.3.2.2). Catalysed by glutamate---cysteine ligase catalytic subunit: gclc (107084563); glutamate---cysteine ligase regulatory subunit: gclm (107087938).
  gamma-L-Glutamyl-L-2-aminobutyrate => Ophthalmate. ATP + gamma-L-Glutamyl-L-2-aminobutyrate + Glycine <=> ADP + Orthophosphate + Ophthalmate (R10994, EC 6.3.2.3). Catalysed by glutathione synthase: gss (107088564).
  2-Oxobutanoate <=> (S)-2-Aminobutanoate. L-Alanine + 2-Oxobutanoate <=> Pyruvate + (S)-2-Aminobutanoate (R10992, EC 2.6.1.44). Catalysed by alanine-glyoxylate transaminase / (R)-3-amino-2-methylpropionate-pyruvate transaminase: agxt2 (107085798).
  L-Cysteine <=> Pyruvate. L-Cysteine + H2O <=> Hydrogen sulfide + Pyruvate + Ammonia (R00782, EC 4.4.1.1, 4.4.1.13). Catalysed by kynurenine---oxoglutarate transaminase / cysteine-S-conjugate beta-lyase / glutamine---phenylpyruvate transaminase: kyat1, 107082414; cystathionine gamma-lyase: cth.
  L-Cysteine => 3-Sulfino-L-alanine. L-Cysteine + Oxygen <=> 3-Sulfino-L-alanine (R00893, EC 1.13.11.20). Catalysed by cysteine dioxygenase: cdo1 (107092280).
  3-Sulfino-L-alanine => 3-Sulfinylpyruvate. 3-Sulfino-L-alanine + 2-Oxoglutarate <=> 3-Sulfinylpyruvate + L-Glutamate (R02619, EC 2.6.1.1). Catalysed by aspartate aminotransferase, cytoplasmic: got1 (107091903), 107081991; aspartate aminotransferase, mitochondrial: got2b (107105077).
  Mercaptopyruvate => 3-Mercaptolactate. 3-Mercaptolactate + NAD+ <=> Mercaptopyruvate + NADH + H+ (R03104, EC 1.1.1.27). Catalysed by L-lactate dehydrogenase: ldhba (107101633), ldha (107085436), 107095047.
  Mercaptopyruvate => Pyruvate. Mercaptopyruvate + Thioredoxin <=> Hydrogen sulfide + Pyruvate + Thioredoxin disulfide (R03105, EC 2.8.1.2). Catalysed by thiosulfate/3-mercaptopyruvate sulfurtransferase: mpst (107084247), 107087154, 107087159, 107087161, 107087167.
  L-Cysteine <=> Mercaptopyruvate. L-Cysteine + 2-Oxoglutarate <=> Mercaptopyruvate + Glutamate (R00896, EC 2.6.1.1). Catalysed by aspartate aminotransferase, cytoplasmic: got1, 107081991; aspartate aminotransferase, mitochondrial: got2b.
  L-Cysteate <=> 3-Sulfopyruvate. L-Cysteate + 2-Oxoglutarate <=> 3-Sulfopyruvate + L-Glutamate (R02433, EC 2.6.1.1). Catalysed by aspartate aminotransferase, cytoplasmic: got1, 107081991; aspartate aminotransferase, mitochondrial: got2b.
  L-Cystine => Thiocysteine. L-Cystine + H2O <=> Pyruvate + Ammonia + Thiocysteine (R02408, EC 4.4.1.1, 4.4.1.13). Catalysed by kynurenine---oxoglutarate transaminase / cysteine-S-conjugate beta-lyase / glutamine---phenylpyruvate transaminase: kyat1, 107082414; cystathionine gamma-lyase: cth.
  L-Serine => Dehydroalanine. L-Serine <=> Dehydroalanine + H2O (R00590, EC 4.3.1.17). Catalysed by L-serine/L-threonine ammonia-lyase: sds (107086831), sdsl (107101557).
  O-Phospho-L-serine <=> 3-Phosphonooxypyruvate. O-Phospho-L-serine + 2-Oxoglutarate <=> 3-Phosphonooxypyruvate + L-Glutamate (R04173, EC 2.6.1.52). Catalysed by phosphoserine aminotransferase: psat1 (107085296).
  3-Phosphonooxypyruvate <=> 3-Phospho-D-glycerate. 3-Phospho-D-glycerate + NAD+ <=> 3-Phosphonooxypyruvate + NADH + H+ (R01513, EC 1.1.1.95). Catalysed by D-3-phosphoglycerate dehydrogenase / 2-oxoglutarate reductase: phgdh (107093541).
  (2R)-3-Sulfolactate <=> 3-Sulfopyruvate. (2R)-3-Sulfolactate + NAD+ <=> 3-Sulfopyruvate + NADH + H+ (R07136, EC 1.1.1.37). Catalysed by malate dehydrogenase: 107088625, 107094037; malate dehydrogenase: mdh2 (107089625).

## Compounds on the reference map, across all species
S-Adenosyl-L-methionine; S-Adenosyl-L-homocysteine; Pyruvate; L-Alanine; L-Aspartate; Glutathione; Sulfate; L-Serine; L-Methionine; Sulfite; L-Cysteine; 2-Oxobutanoate; L-Homocysteine; 5'-Methylthioadenosine; 3-Phospho-D-glycerate; L-Homoserine; Hydrogen sulfide; Methanethiol; L-Aspartate 4-semialdehyde; L-Cystine; L-Cysteate; 3-Sulfino-L-alanine; D-Cysteine; Mercaptopyruvate; O-Acetyl-L-serine; O-Phospho-L-serine; O-Acetyl-L-homoserine; O-Succinyl-L-homoserine; S-Adenosylmethioninamine; 4-Methylthio-2-oxobutanoic acid; 1-Aminocyclopropane-1-carboxylate; L-Homocystine; Thiocysteine; Dehydroalanine; L-Cystathionine; (S)-2-Aminobutanoate; L-Methionine S-oxide; 4-Phospho-L-aspartate; 5-Methylthio-D-ribose; N-Formylmethionine; 3-Phosphonooxypyruvate; S-Inosyl-L-homocysteine; S-Ribosyl-L-homocysteine; S-Methyl-5-thio-D-ribose 1-phosphate; S-Methyl-5-thio-D-ribulose 1-phosphate; Nicotianamine; Aminoacyl-L-methionine; S-Glutathionyl-L-cysteine; 3-Sulfinylpyruvate; 3-Sulfopyruvate; 3-Mercaptolactate; S-Sulfo-L-cysteine; Ethylene; 3-(Methylthio)propanoate; Sulfur dioxide; 1-Deoxy-D-xylulose 5-phosphate; HSO3-; (S)-3-Sulfolactate; (2R)-3-Sulfolactate; 1,2-Dihydroxy-5-(methylthio)pent-1-en-3-one; 2,3-Diketo-5-methylthiopentyl-1-phosphate; 2-Hydroxy-3-keto-5-methylthiopentenyl-1-phosphate; N-Acyl-L-homoserine lactone; 5'-S-Methyl-5'-thioinosine; gamma-L-Glutamyl-L-2-aminobutyrate; Ophthalmate; S-Methyl-1-thio-D-xylulose 5-phosphate

## Modules complete in this genome
  Methionine degradation (M00035)
  Cysteine biosynthesis, homocysteine + serine => cysteine (M00338)

## Related pathways
  Glycolysis / Gluconeogenesis; Alanine, aspartate and glutamate metabolism; Glycine, serine and threonine metabolism; Valine, leucine and isoleucine biosynthesis; Taurine and hypotaurine metabolism; Glutathione metabolism; Pyruvate metabolism; Propanoate metabolism; Pantothenate and CoA biosynthesis; Terpenoid backbone biosynthesis; Sulfur metabolism
